Pathway: Selenocompound metabolism - Marinomonas profundi
KEGG pathway mprf00450
Organism: Marinomonas profundi (Prokaryotes > Bacteria > other Gammaproteobacteria > Marinomonas)
Genes are placed on KEGG's reference pathway by orthology. The organism may not use every step.
Class: Metabolism > Metabolism of other amino acids

Reactions:
- L-Selenocysteine => L-Alanine + Hydrogen selenide. L-Selenocysteine + Reduced acceptor <=> Hydrogen selenide + L-Alanine + Acceptor (R03599, EC 4.4.1.16). Catalysed by cysteine desulfurase / selenocysteine lyase: J8N69_07780, J8N69_13285.
- Selenate => Adenylyl selenate. ATP + Selenate <=> Diphosphate + Adenylyl selenate (R04929, EC 2.7.7.4). Catalysed by sulfate adenylyltransferase subunit 1: cysN (J8N69_16205); sulfate adenylyltransferase subunit 2: cysD (J8N69_16210).
- L-Selenocystathionine => Selenohomocysteine. L-Selenocystathionine + H2O <=> Selenohomocysteine + Ammonia + Pyruvate (R04941, EC 4.4.1.13). Catalysed by cysteine-S-conjugate beta-lyase: J8N69_03965.
- Selenohomocysteine => L-Selenomethionine. Selenohomocysteine + 5-Methyltetrahydropteroyltri-L-glutamate <=> L-Selenomethionine + Tetrahydropteroyltri-L-glutamate (R09365, EC 2.1.1.13, 2.1.1.14). Catalysed by 5-methyltetrahydrofolate--homocysteine methyltransferase: metH (J8N69_16275); 5-methyltetrahydropteroyltriglutamate--homocysteine methyltransferase: J8N69_09515.
- L-Selenomethionine => Selenomethionyl-tRNA(Met). ATP + L-Selenomethionine + tRNA(Met) <=> AMP + Diphosphate + Selenomethionyl-tRNA(Met) (R04773, EC 6.1.1.10). Catalysed by methionyl-tRNA synthetase: metG (J8N69_12825).
- Selenite => Hydrogen selenide. Hydrogen selenide + 3 NADP+ + 3 H2O <=> Selenite + 3 NADPH + 5 H+ (R03596, EC 1.8.1.9). Catalysed by thioredoxin reductase (NADPH): trxB (J8N69_02655).
- Methylselenic acid => Methaneselenol. 2 NADPH + 2 H+ + Methylselenic acid <=> 2 NADP+ + 2 H2O + Methaneselenol (R09372, EC 1.8.1.9). Catalysed by thioredoxin reductase (NADPH): trxB.
